Organism: Vitis vinifera

Inferred computationally, by protein orthology, from the curated rice pathway; names of forms and residue numbers follow that pathway's proteins.

Steps, following the curated links (steps without a link are placed after those that make their inputs):

(1) aspartate kinase
Reaction: L-Asp + ATP → L-aspartyl-4-phosphate + ADP
Compartment: cytosol
Catalysed by: aspartate kinase, aspartate kinase activity (EC 2.7.2.4)
Where:
  L-Asp = L-aspartate(1-)
  L-aspartyl-4-phosphate = 4-phospho-L-aspartic acid
  aspartate kinase = any of Homologues of aspartokinase (LOC_OS03G63330.1), Vitvi18g02321
  Homologues of aspartokinase (LOC_OS03G63330.1) = any of Vitvi14g01472, Vitvi01g01758
Next: step 2
Leads on, in another pathway, to: aspartate-semialdehyde dehydrogenase plastidic

(2) aspartate-semialdehyde dehydrogenase
Reaction: L-aspartyl-4-phosphate + NADPH + H+ → L-aspartate-semialdehyde + NADP+ + Pi
Compartment: cytosol
Catalysed by: aspartate-semialdehyde dehydrogenase, aspartate-semialdehyde dehydrogenase (NADP+) activity (EC 1.2.1.11)
Where:
  L-aspartate-semialdehyde = L-aspartic 4-semialdehyde
  aspartate-semialdehyde dehydrogenase = any of Vitvi03g01544, Vitvi01g00502
Next: step 3
Leads on, in another pathway, to: homoserine dehydrogenase

(3) dihydrodipicolinate synthase
Reaction: L-aspartate-semialdehyde + PYR → L-2,3-dihydrodipicolinate + 2 H2O
Compartment: cytosol
Catalysed by: Vitvi15g00728, 4-hydroxy-tetrahydrodipicolinate synthase activity (EC 4.3.3.7)
Where:
  PYR = pyruvate
  L-2,3-dihydrodipicolinate = (S)-2,3-dihydrodipicolinic acid
Next: step 4
Leads on, in another pathway, to: dihydrodipicolinate reductase plastidic

(4) dihydrodipicolinate reductase
Reaction: L-2,3-dihydrodipicolinate + NAD(P)H + H+ → tetrahydrodipicolinate + NAD(P)+
Compartment: cytosol
Catalysed by: dihydrodipicolinate reductase, 4-hydroxy-tetrahydrodipicolinate reductase activity (EC 1.17.1.8)
Where:
  NAD(P)H = any of NADH, NADPH
  tetrahydrodipicolinate = (S)-2,3,4,5-tetrahydrodipicolinate(2-)
  NAD(P)+ = any of NAD+, NADP+
  dihydrodipicolinate reductase = any of Vitvi16g00953, Vitvi03g01544, Vitvi05g01692, Vitvi03g00203, Homologues of glyceraldehyde-3-phosphate dehydrogenase (LOC_OS04G40950.1), Vitvi19g01710, Homologues of glyceraldehyde-3-phosphate dehydrogenase (LOC_OS08G03290.1)
  Homologues of glyceraldehyde-3-phosphate dehydrogenase (LOC_OS04G40950.1) = any of Vitvi01g01538, Vitvi17g01598, Vitvi14g01600
  Homologues of glyceraldehyde-3-phosphate dehydrogenase (LOC_OS08G03290.1) = any of Vitvi01g01538, Vitvi17g01598, Vitvi14g01600
Leads on, in another pathway, to: diaminopimelate aminotransferase plastidic

(5) diaminopimelate decarboxylase
Reaction: meso-diaminopimelate → CO2 + L-Lys
Compartment: cytosol
Catalysed by: Vitvi09g01025, diaminopimelate decarboxylase activity (EC 4.1.1.20)
Where:
  meso-diaminopimelate = meso-2,6-diaminopimelic acid
  L-Lys = L-lysinium(1+)

Members (14): Vitvi01g00502, Vitvi01g01538, Vitvi01g01758, Vitvi03g00203, Vitvi03g01544, Vitvi05g01692, Vitvi09g01025, Vitvi14g01472, Vitvi14g01600, Vitvi15g00728, Vitvi16g00953, Vitvi17g01598, Vitvi18g02321, Vitvi19g01710

Name of the pathway: Lysine biosynthesis I
Plant Reactome R-VVN-1119273; GO: obsolete L-lysine biosynthetic process via diaminopimelate and N-succinyl-2-amino-6-ketopimelate (GO:0033359)

Parent pathway: Amino acid biosynthesis